MapMan bin: RNA biosynthesis > RNA polymerase II-dependent transcription > transcription initiation > TFIIe basal transcription factor heterodimer
Species: Eragrostis curvula
Database: MapMan bin assignment (PLAZA 5.0)
Identifier: 15.3.3.3
Parent bin: RNA biosynthesis > RNA polymerase II-dependent transcription > transcription initiation
Child terms with annotated genes: RNA biosynthesis > RNA polymerase II-dependent transcription > transcription initiation > TFIIe basal transcription factor heterodimer > subunit alpha (8); RNA biosynthesis > RNA polymerase II-dependent transcription > transcription initiation > TFIIe basal transcription factor heterodimer > subunit beta (3)

RNA biosynthesis > RNA polymerase II-dependent transcription > transcription initiation > TFIIe basal transcription factor heterodimer > subunit alpha (8):
EJB05_02218, EJB05_29596, EJB05_22575, EJB05_21817, EJB05_29597, EJB05_00920, EJB05_50918, EJB05_29602

RNA biosynthesis > RNA polymerase II-dependent transcription > transcription initiation > TFIIe basal transcription factor heterodimer > subunit beta (3):
EJB05_45751, EJB05_07849, EJB05_07850
